Pathway: Streptomycin biosynthesis - Prevotella jejuni
KEGG pathway pje00521
Organism: Prevotella jejuni (Prokaryotes > Bacteria > Bacteroidota > Prevotella)
The steps and any description are KEGG's general ones. This genome's genes are matched to them by orthology.
Class: Metabolism > Biosynthesis of other secondary metabolites

Streptomycin is an aminocyclitol-aminoglycoside antibiotic produced by Streptomyces griseus. Streptomycin consists of aminocyclitol (streptidine), 6-deoxyhexose (streptose), and N-methyl-L-glucosamine moieties, which are formed by independent biosynthetic pathways. All of the moieties are derived from D-glucose. The streptidine moiety is synthesized via myo-inositol, which is then oxidized at C-1 and transaminated to give scyllo-inosamine. After phosphorylation, the compound is transamidinated by arginine. The same procedure is repeated at the C-3 position. The streptose moiety is made from D-glucose via a dTDP-glucose pathway. The exact biosynthetic route for the N-methyl-L-glucosamine moiety is unknown, though the biosynthetic gene cluster have been proposed.

[dTDP-L-Rha biosynthesis, Glc-1P => dTDP-L-Rha (module M00793, complete in this genome)]
1) D-Glucose 1-phosphate => dTDP-glucose. dTTP + D-Glucose 1-phosphate <=> Diphosphate + dTDP-glucose (R02328, EC 2.7.7.24). Catalysed by glucose-1-phosphate thymidylyltransferase: rfbA (CRM71_04310).
2) dTDP-glucose => dTDP-4-oxo-6-deoxy-D-glucose. dTDP-glucose <=> dTDP-4-oxo-6-deoxy-D-glucose + H2O (R06513, EC 4.2.1.46). Catalysed by dTDP-glucose 4,6-dehydratase: rfbB (CRM71_10285).
3) dTDP-4-oxo-6-deoxy-D-glucose <=> dTDP-4-dehydro-beta-L-rhamnose (R06514, EC 5.1.3.13). Catalysed by dTDP-4-dehydrorhamnose 3,5-epimerase: rfbC (CRM71_11260).
4) dTDP-4-dehydro-beta-L-rhamnose => dTDP-L-rhamnose. dTDP-L-rhamnose + NADP+ <=> dTDP-4-dehydro-beta-L-rhamnose + NADPH + H+ (R02777, EC 1.1.1.133). Catalysed by dTDP-4-dehydrorhamnose reductase: rfbD (CRM71_04935).

[Further reactions]
D-Glucose 1-phosphate <=> D-Glucose 6-phosphate (R08639, EC 5.4.2.2). Catalysed by phosphoglucomutase: CRM71_10020.
D-Glucose 6-phosphate <=> 1D-myo-Inositol 3-phosphate (R07324, EC 5.5.1.4). Catalysed by myo-inositol-1-phosphate synthase: CRM71_09810.
D-Glucose => D-Glucose 6-phosphate. ATP + D-Glucose <=> ADP + D-Glucose 6-phosphate (R00299, EC 2.7.1.2). Catalysed by glucokinase: CRM71_04920.

[Compounds on the reference map, across all species]
D-Glucose; D-Glucose 6-phosphate; D-Glucose 1-phosphate; myo-Inositol; Streptomycin; dTDP-4-dehydro-beta-L-rhamnose; 2,4,6/3,5-Pentahydroxycyclohexanone; dTDP-glucose; Streptidine 6-phosphate; Streptomycin 6-phosphate; 1-Amino-1-deoxy-scyllo-inositol; Dihydrostreptomycin 6-phosphate; 1-Amino-1-deoxy-scyllo-inositol 4-phosphate; 1-Guanidino-1-deoxy-scyllo-inositol 4-phosphate; 1D-1-Guanidino-3-amino-1,3-dideoxy-scyllo-inositol; dTDP-L-rhamnose; dTDP-L-dihydrostreptose; 1D-myo-Inositol 3-phosphate; 1-Guanidino-1-deoxy-scyllo-inositol; 1D-1-Guanidino-1-deoxy-3-dehydro-scyllo-inositol; O-(1->4)-alpha-L-Dihydrostreptosyl-streptidine 6-phosphate; NDP-N-methyl-L-glucosamine; N1-Amidinostreptamine 6-phosphate; dTDP-4-oxo-6-deoxy-D-glucose

[Modules complete in this genome]
dTDP-L-Rha biosynthesis, Glc-1P => dTDP-L-Rha (M00793)

[Drugs]
Streptomycin (INN)

[Related pathways]
Polyketide sugar unit biosynthesis
